L-methionine biosynthesis via de novo pathway in Brevibacterium yomogidense

Class: Amino-acid biosynthesis. Proteins placed by automatic annotation (unreviewed entries).

Sub-pathway: L-homoserine from L-aspartate
Step 1 of 3: aspartate kinase (EC 2.7.2.4). Genes: FM105_07220 (A0A1X6XEE8)
  L-aspartate + ATP = 4-phospho-L-aspartate + ADP [RHEA:23776]
Step 2 of 3: aspartate-semialdehyde dehydrogenase (EC 1.2.1.11). Genes: asd (FM105_07215, A0A1X6XE67)
  L-aspartate 4-semialdehyde + phosphate + NADP(+) = 4-phospho-L-aspartate + NADPH + H(+) [RHEA:24284]
Step 3 of 3: homoserine dehydrogenase (EC 1.1.1.3). Genes: FM105_12495 (A0A1X6XM98)
  L-homoserine + NAD(+) = L-aspartate 4-semialdehyde + NADH + H(+) [RHEA:15757]
  L-homoserine + NADP(+) = L-aspartate 4-semialdehyde + NADPH + H(+) [RHEA:15761]

Sub-pathway: O-acetyl-L-homoserine from L-homoserine
Step 1 of 1: homoserine O-acetyltransferase (EC 2.3.1.31). Genes: metXA (FM105_06820, A0A1X6XEW9)
  L-homoserine + acetyl-CoA = O-acetyl-L-homoserine + CoA [RHEA:13701]
